Guanine degradation in Columbina picui

Class: Purine metabolism. Proteins placed by automatic annotation (unreviewed entries).

Sub-pathway: xanthine from guanine
Step 1 of 1: guanine deaminase (EC 3.5.4.3). Genes: Gda (COLPIC_R02343, A0A7K4RZH0)
  guanine + H2O + H(+) = xanthine + NH4(+) [RHEA:14665]
